MapMan bin: Secondary metabolism > terpenoids > carotenoid biosynthesis > xanthophylls > neoxanthin synthase (ABA4)
Species: Actinidia chinensis
Database: MapMan bin assignment (PLAZA 5.0)
Identifier: 9.1.6.2.4
Parent bin: Secondary metabolism > terpenoids > carotenoid biosynthesis > xanthophylls

Genes assigned to this bin (2):
- Actinidia15883
- Actinidia36320
